Gibberellin signaling

Organism: Arabidopsis lyrata
Source: Plant Reactome R-ALY-5679411; GO: gibberellin mediated signaling pathway (GO:0010476)

Inferred computationally, by protein orthology, from the curated rice pathway; names of forms and residue numbers follow that pathway's proteins.

Parent pathway: Hormone signaling, transport, and metabolism

Steps (the source gives no order; links and order are inferred where one step's product is used by another):

Reaction 1: GID1 binds GA4
GA4 [cytosol] + Homologues of GID1 (LOC_Os05g33730) [cytosol] -> GA-GID1 complex [nucleoplasm]
Where:
  GA4 = gibberellin A4
  Homologues of GID1 (LOC_Os05g33730) = any of LOC9320558, LOC9310450, LOC9312769
  GA-GID1 complex = complex of GA4, Homologues of GID1 (LOC_Os05g33730)
Leads to: step 3, step 2

Reaction 2: Transport of GA-GID1 complex to nucleus
GA-GID1 complex -> GA-GID1 complex
Takes place in: nucleoplasm
Leads to: step 3

Reaction 3: GA-GID1 complex binds SLR1/DELLA like
GA-GID1 complex + Homologues of SLR1 -> GID1-GA-DELLA complex
Takes place in: nucleoplasm
Where:
  Homologues of SLR1 = any of fgenesh2_kg.5__65__AT2G01570.1, LOC9328900
  GID1-GA-DELLA complex = complex of GA-GID1 complex, Homologues of SLR1

Reaction 4: GID1-GA-DELLA/SLR1/GID2 polyubiquitination and degradation
GID1-GA-DELLA/SLR1/ GID2 [nucleoplasm] -> polyubquitination and proteosomal degradation of DELLA/SLR1
Where:
  GID1-GA-DELLA/SLR1/ GID2 = complex of GID1-GA-DELLA complex, Ghost homologue of GID 2 (LOC_Os02g36974)

Reaction 5: IDD-like-regulated transcription
IDD like -> IDD induced transcription
Takes place in: nucleoplasm
Activated by: Homologues of SLR1
Where:
  IDD like = any of Homologues of IDD like (LOC_Os01g39110), Homologues of IDD like (LOC_Os04g47860), Homologues of IDD like (LOC_Os08g36390)
  Homologues of IDD like (LOC_Os01g39110) = any of LOC9327874, fgenesh2_kg.3__1485__AT3G13810.1
  Homologues of IDD like (LOC_Os04g47860) = any of LOC9311181, LOC9312863, fgenesh1_pm.C_scaffold_1001236
  Homologues of IDD like (LOC_Os08g36390) = any of LOC9326757, LOC9312855, LOC9323221

Reaction 6: PIF-like-regulated transcription
Homologues of PIF like (LOC_Os07g05010) -> PIF regulated transcription
Takes place in: nucleoplasm
Where:
  Homologues of PIF like (LOC_Os07g05010) = any of PIL6, LOC9317951

Reaction 7: BZR/BES-regulated transcription
BZR/BES -> BZR regulated transcription
Takes place in: nucleoplasm
Inhibited by: Homologues of SLR1
Where:
  BZR/BES = any of Homologues of BES like (LOC_Os07g39220), LOC9323818
  Homologues of BES like (LOC_Os07g39220) = any of LOC9325070, LOC9313834, LOC9303064, LOC9326392

Participating genes (20): LOC9303064, LOC9310450, LOC9311181, LOC9312769, LOC9312855, LOC9312863, LOC9313834, LOC9317951, LOC9320558, LOC9323221, LOC9323818, LOC9325070, LOC9326392, LOC9326757, LOC9327874, LOC9328900, PIL6, fgenesh1_pm.C_scaffold_1001236, fgenesh2_kg.3__1485__AT3G13810.1, fgenesh2_kg.5__65__AT2G01570.1